MapMan bin: RNA processing > RNA 5'-end capping > mRNA cap methyltransferase
Species: Beta vulgaris
Database: MapMan bin assignment (PLAZA 5.0)
Identifier: 16.1.2
Parent bin: RNA processing > RNA 5'-end capping

Genes assigned to this bin (1):
- EL10Ac4g08013
